# Photosynthesis > photophosphorylation > photosystem II > assembly > HCF244-OHP assembly factor complex

Organism: Asparagus officinalis
Source: MapMan bin assignment (PLAZA 5.0)

Photosynthesis > photophosphorylation > photosystem II > assembly > HCF244-OHP assembly factor complex > scaffold component HCF244 (1):
evm.TU.AsparagusV1_07.2411.V1.1

Photosynthesis > photophosphorylation > photosystem II > assembly > HCF244-OHP assembly factor complex > component OHP1 (1):
- evm.TU.AsparagusV1_02.111.V1.1

Photosynthesis > photophosphorylation > photosystem II > assembly > HCF244-OHP assembly factor complex > component OHP2 (2):
- evm.TU.AsparagusV1_01.2217.V1.1
- evm.TU.AsparagusV1_08.604.V1.1

Identifier: 1.1.1.3.7
Parent bin: Photosynthesis > photophosphorylation > photosystem II > assembly
Child terms with annotated genes: Photosynthesis > photophosphorylation > photosystem II > assembly > HCF244-OHP assembly factor complex > scaffold component HCF244 (1); Photosynthesis > photophosphorylation > photosystem II > assembly > HCF244-OHP assembly factor complex > component OHP1 (1); Photosynthesis > photophosphorylation > photosystem II > assembly > HCF244-OHP assembly factor complex > component OHP2 (2)
